Organism: Roseibium album. Proteins placed by automatic annotation (unreviewed entries).

Sub-pathway: GMP from guanine
Step 1 of 1: hypoxanthine phosphoribosyltransferase (EC 2.4.2.8); xanthine phosphoribosyltransferase (EC 2.4.2.22). Genes: gpt (LA5096_00260, A0A0M6ZPP9)
  IMP + diphosphate = hypoxanthine + 5-phospho-alpha-D-ribose 1-diphosphate [RHEA:17973]
  GMP + diphosphate = guanine + 5-phospho-alpha-D-ribose 1-diphosphate [RHEA:25424]
  XMP + diphosphate = xanthine + 5-phospho-alpha-D-ribose 1-diphosphate [RHEA:10800]

Pathway: GMP biosynthesis via salvage pathway (purine metabolism) in Roseibium album.
